DNA replication in BD1-7 clade bacterium

Class: Genetic information processing. Proteins placed by automatic annotation (unreviewed entries).

Member: ribonucleoside-diphosphate reductase (EC 1.17.4.1). Genes: nrdA (OPDIPICF_02906, A0A5S9QW30)
  a 2'-deoxyribonucleoside 5'-diphosphate + [thioredoxin]-disulfide + H2O = a ribonucleoside 5'-diphosphate + [thioredoxin]-dithiol [RHEA:23252]
Other members. Genes: nrdB (OPDIPICF_02905, A0A5S9QVM0)
